A KEGG organism pathway
Organism: Janthinobacterium lividum (Prokaryotes > Bacteria > Betaproteobacteria > Janthinobacterium)
Projected from a reference pathway through KEGG orthologs, so not all of it need apply to this organism.

[Interactions and regulation (reference wiring, genes placed by orthology)]
- nagZ indirectly inhibits G3257_04840 [blaI]/G3257_12730 [blaI].
- G3257_04840 [blaI]/G3257_12730 [blaI] represses expression of bla.
- G3257_14305 [adeS] indirectly activates G3257_14315 [adeA] and G3257_14320 [adeB].
- blaOXA inhibits beta-Lactam antibiotics.
- beta-Lactam antibiotics inhibits G3257_03305 [mrcA] group (G3257_03305 [mrcA], G3257_17565 [mrcA], G3257_18455 [mrcA], G3257_27115 [mrcA]), mrdA, G3257_05765 [ftsI] and the complex of G3257_08935 [acrB] group (G3257_08935 [acrB], G3257_22325 [acrB], G3257_24625 [acrB], G3257_25240 [acrB], G3257_14320 [adeB]) + G3257_08930 [acrA] group (G3257_08930 [acrA], G3257_22330 [acrA], G3257_24620 [acrA], G3257_25235 [acrA], G3257_14315 [adeA]) + adeC group (adeC, G3257_11785 [tolC], G3257_15565 [tolC], G3257_27210 [tolC], G3257_08010 [oprM], G3257_14325 [oprM], G3257_16385 [oprM], G3257_21110 [oprM], G3257_24640 [oprM], G3257_26145 [oprM]).
- beta-Lactam antibiotics indirectly activates G3257_00885 [ampG]/G3257_04770 [ampG]/G3257_07360 [ampG].
- beta-Lactam antibiotics activates G3257_04835 [blaR1]/G3257_12735 [blaR1]/G3257_26665 [blaR1].
- G3257_04835 [blaR1]/G3257_12735 [blaR1]/G3257_26665 [blaR1] inhibits G3257_04840 [blaI]/G3257_12730 [blaI].
- G3257_00885 [ampG]/G3257_04770 [ampG]/G3257_07360 [ampG] indirectly activates nagZ.
- bla inhibits beta-Lactam antibiotics.
- G3257_14310 [adeR] indirectly activates G3257_14315 [adeA] and G3257_14320 [adeB].

[Genes]
- G3257_00885: AmpG family muropeptide MFS transporter [K08218]
- G3257_04770: AmpG family muropeptide MFS transporter [K08218]
- G3257_07360: AmpG family muropeptide MFS transporter [K08218]
- nagZ (G3257_27720): beta-N-acetylhexosaminidase [K01207; EC 3.2.1.52]
- G3257_04835: M56 family metallopeptidase [K02172]
- G3257_12735: hypothetical protein [K02172]
- G3257_26665: hypothetical protein [K02172]
- G3257_04840: BlaI/MecI/CopY family transcriptional regulator [K02171]
- G3257_12730: BlaI/MecI/CopY family transcriptional regulator [K02171]
- bla (G3257_06990): class A beta-lactamase [K17836; EC 3.5.2.6]
- G3257_08930: efflux RND transporter periplasmic adaptor subunit [K03585]
- G3257_22330: efflux RND transporter periplasmic adaptor subunit [K03585]
- G3257_24620: efflux RND transporter periplasmic adaptor subunit [K03585]
- G3257_25235: efflux RND transporter periplasmic adaptor subunit [K03585]
- G3257_08935: efflux RND transporter permease subunit [K18138]
- G3257_22325: efflux RND transporter permease subunit [K18138]
- G3257_24625: efflux RND transporter permease subunit [K18138]
- G3257_25240: efflux RND transporter permease subunit [K18138]
- G3257_08010: efflux transporter outer membrane subunit [K18139]
- G3257_14325: efflux transporter outer membrane subunit [K18139]
- G3257_16385: efflux transporter outer membrane subunit [K18139]
- G3257_21110: efflux transporter outer membrane subunit [K18139]
- adeC (G3257_22320): AdeC/AdeK/OprM family multidrug efflux complex outer membrane factor [K18139]
- G3257_24640: efflux transporter outer membrane subunit [K18139]
- G3257_26145: efflux transporter outer membrane subunit [K18139]
- G3257_14305: HAMP domain-containing histidine kinase [K18143; EC 2.7.13.3]
- G3257_14310: response regulator transcription factor [K18144]
- G3257_14315: efflux RND transporter periplasmic adaptor subunit [K18145]
- G3257_14320: multidrug efflux RND transporter permease subunit [K18146]
- G3257_11785: TolC family protein [K12340]
- G3257_15565: TolC family protein [K12340]
- G3257_27210: TolC family outer membrane protein [K12340]
- G3257_03305: penicillin-binding protein 1A [K05366; EC 2.4.99.28, 3.4.16.4]
- G3257_17565: penicillin-binding protein [K05366; EC 2.4.99.28, 3.4.16.4]
- G3257_18455: PBP1A family penicillin-binding protein [K05366; EC 2.4.99.28, 3.4.16.4]
- G3257_27115: PBP1A family penicillin-binding protein [K05366; EC 2.4.99.28, 3.4.16.4]
- mrdA (G3257_04875): penicillin-binding protein 2 [K05515; EC 3.4.16.4]
- G3257_05765: penicillin-binding protein 2 [K03587; EC 3.4.16.4]
- bla (G3257_03970): subclass B3 metallo-beta-lactamase [K17837; EC 3.5.2.6]
- bla (G3257_12075): subclass B3 metallo-beta-lactamase [K17837; EC 3.5.2.6]
- bla (G3257_12740): subclass B3 metallo-beta-lactamase [K17837; EC 3.5.2.6]
- blaOXA (G3257_17575): class D beta-lactamase [K17838; EC 3.5.2.6]

This pathway is beta-Lactam resistance - Janthinobacterium lividum.
KEGG pathway jlv01501
Class: Human Diseases > Drug resistance: antimicrobial

[Modules complete in this genome]
- beta-Lactam resistance, Bla system (M00627)
- Multidrug resistance, efflux pump AdeABC (M00649)
